EMBL GEMs Bryobacter aggregatus MPL3: Anaplerotic Reactions
Organism: Bryobacter aggregatus MPL3
3 reactions and 4 genes.
The model file names no subsystems; reactions are grouped by the subsystem or pathway that their identifiers have in BiGG, VMH, KEGG or MetaCyc, so a group may be only a fragment of its pathway.

reaction | equation | compartment | EC | gene rule | PMID
PPA: Inorganic diphosphatase | H2O + Diphosphate -> H+ + 2 Phosphate | cytosol | 3.6.1.1 | WP_031496384.1 or WP_031500626.1 or WP_080508012.1 | -
PPA2: Inorganic triphosphatase | H2O + Inorganic triphosphate -> H+ + Phosphate + Diphosphate | cytosol | 3.6.1.25 | WP_031496384.1 | -
PPCK: Phosphoenolpyruvate carboxykinase | ATP + Oxaloacetate -> ADP + CO2 + Phosphoenolpyruvate | cytosol | 4.1.1.49 | WP_031497530.1 | -